XMP biosynthesis via de novo pathway in Aeromicrobium yanjiei

Class: Purine metabolism. Proteins placed by automatic annotation (unreviewed entries).

Sub-pathway: XMP from IMP
Step 1 of 1: IMP dehydrogenase (EC 1.1.1.205). Genes: guaB (GEV26_14650, A0A5Q2MPI4)
  IMP + NAD(+) + H2O = XMP + NADH + H(+) [RHEA:11708]
